# Two-component system - Phaeobacter sp. G2
KEGG pathway phae02020
Organism: Phaeobacter sp. G2 (Prokaryotes > Bacteria > Alphaproteobacteria > Phaeobacter)
Projected from a reference pathway through KEGG orthologs, so not all of it need apply to this organism.
Class: Environmental Information Processing > Signal transduction

Interactions and regulation (reference wiring, genes placed by orthology):
* Orthophosphate is linked to N1037_12290 [phoR] (relation type not given).
* N1037_12290 [phoR] activates phoB by phosphorylation.
* Potassium cation is linked to N1037_13590 [envZ] (relation type not given).
* N1037_13590 [envZ] activates N1037_01235 [ompR] by phosphorylation.
* N1037_05585 [tctE] activates N1037_05590 [tctD] by phosphorylation.
* N1037_05590 [tctD] induces expression of N1037_04655 [tctA]/N1037_05605 [tctA], N1037_05600 [tctB] and N1037_05595 [tctC].
* N1037_05280 [glnD] activates N1037_10930 [glnB].
* N1037_10930 [glnB] activates N1037_11385 [glnL].
* N1037_11385 [glnL] activates N1037_11390 [glnG] by phosphorylation.
* N1037_11390 [glnG] induces expression of glnA group (glnA, N1037_04630 [glnA], N1037_04835 [glnA], N1037_06470 [glnA], N1037_14235 [glnA], N1037_14245 [glnA]).
* Nitrogen is linked to N1037_11385 [glnL] and N1037_11395 [ntrY] (relation type not given).
* N1037_11395 [ntrY] activates N1037_11400 [ntrX] by phosphorylation.
* Succinate/(S)-Malate/L-Aspartate is linked to N1037_09775 [dctB]/N1037_13390 [dctB] (relation type not given).
* N1037_09775 [dctB]/N1037_13390 [dctB] activates N1037_09780 [dctD] by phosphorylation.
* N1037_03100 [chvG] activates N1037_03095 [chvI] by phosphorylation.
* The complex of N1037_22705 [cheA] + N1037_04705 [mcp] group (N1037_04705 [mcp], N1037_05790 [mcp], N1037_06765 [mcp], N1037_13130 [mcp], N1037_14100 [mcp], N1037_14510 [mcp], N1037_16665 [mcp], N1037_16695 [mcp], N1037_17615 [mcp], N1037_17920 [mcp], N1037_18550 [mcp], N1037_21685 [mcp], N1037_22725 [mcp]) + N1037_22700 [cheW] activates N1037_22690 [cheY]/N1037_22710 [cheY] and N1037_22730 [cheB] by phosphorylation.
* N1037_22730 [cheB] inhibits N1037_04705 [mcp] group by demethylation.
* N1037_22695 [cheR] activates N1037_04705 [mcp] group by methylation.
* N1037_11625 [cckA] activates N1037_12140 [chpT] by phosphorylation.
* N1037_12140 [chpT] activates N1037_11140 [ctrA] by phosphorylation.
* N1037_22060 [pleD] is linked to 3',5'-Cyclic diGMP (relation type not given).
* N1037_00995 [regB] activates N1037_01005 [regA] by phosphorylation.
* N1037_01005 [regA] induces expression of N1037_01890 [CYC]/N1037_03670 [CYC], petA/N1037_06035 [UQCRFS1], petB, N1037_01320 [CYC1], ccoN, ccoO, N1037_03730 [ccoQ], ccoP, N1037_02705 [cydA], cydB and cydX.

Genes:
* N1037_12290: ATP-binding protein [K07636; EC 2.7.13.3]
* phoB (N1037_12260): (GenBank) phosphate regulon transcriptional regulator PhoB [K07657]
* N1037_18240: alkaline phosphatase
* family: protein [K01113; EC 3.1.3.1]
* [EC:3.1.3.1]
* N1037_00580: phosphate ABC transporter substrate-binding/OmpA family protein [K02040]
* N1037_12285: substrate-binding domain-containing protein [K02040]
* N1037_13590: ATP-binding protein [K07638; EC 2.7.13.3]
* N1037_01235: response regulator [K07659]
* N1037_15725: Do family serine endopeptidase [K04771; EC 3.4.21.107]
* N1037_00270: flagellin [K02406]
* N1037_00800: flagellin [K02406]
* motA (N1037_01150): (GenBank) flagellar motor stator protein MotA [K02556]
* N1037_05585: sensor histidine kinase N-terminal domain-containing protein [K07649; EC 2.7.13.3]
* N1037_05590: response regulator transcription factor [K07774]
* N1037_04655: tripartite tricarboxylate transporter permease [K07793]
* N1037_05605: tripartite tricarboxylate transporter permease [K07793]
* N1037_05600: tripartite tricarboxylate transporter TctB family protein [K07794]
* N1037_05595: tripartite tricarboxylate transporter substrate-binding protein [K07795]
* N1037_11545: COX15/CtaA family protein [K02259; EC 1.17.99.9]
* dnaA (N1037_19685): (GenBank) chromosomal replication initiator protein DnaA [K02313]
* N1037_03100: sensor histidine kinase [K14980; EC 2.7.13.3]
* N1037_03095: response regulator transcription factor [K14981]
* N1037_13650: response regulator transcription factor [K07684]
* N1037_15460: response regulator transcription factor [K07684]
* N1037_06840: fatty acid desaturase [K10255; EC 1.14.19.23, 1.14.19.45]
* N1037_10785: fatty acid desaturase [K10255; EC 1.14.19.23, 1.14.19.45]
* N1037_06820: hypothetical protein [K02651]
* N1037_06825: hypothetical protein [K02651]
* cpaB (N1037_06815): (GenBank) Flp pilus assembly protein CpaB [K02279]
* N1037_06810: type II and III secretion system protein family protein [K02280]
* N1037_06800: AAA family ATPase [K02282]
* N1037_06795: CpaF family protein [K02283; EC 7.4.2.8]
* N1037_06790: type II secretion system F family protein [K12510]
* N1037_06785: type II secretion system F family protein [K12511]
* N1037_05280: [protein-PII] uridylyltransferase [K00990; EC 2.7.7.59]
* N1037_10930: P-II family nitrogen regulator [K04751]
* N1037_11385: ATP-binding protein [K07708; EC 2.7.13.3]
* N1037_11390: sigma-54 dependent transcriptional regulator [K07712]
* N1037_04630: glutamine synthetase family protein [K01915; EC 6.3.1.2]
* N1037_04835: glutamine synthetase family protein [K01915; EC 6.3.1.2]
* N1037_06470: glutamine synthetase family protein [K01915; EC 6.3.1.2]
* glnA (N1037_10925): (GenBank) type I glutamate--ammonia ligase [K01915; EC 6.3.1.2]
* N1037_14235: glutamine synthetase family protein [K01915; EC 6.3.1.2]
* N1037_14245: glutamine synthetase family protein [K01915; EC 6.3.1.2]
* N1037_11395: PAS domain-containing sensor histidine kinase [K13598; EC 2.7.13.3]
* N1037_11400: sigma-54 dependent transcriptional regulator [K13599]
* N1037_00035: acetyl-CoA C-acyltransferase family protein [K00626; EC 2.3.1.9]
* N1037_01585: acetyl-CoA C-acyltransferase [K00626; EC 2.3.1.9]
* N1037_04235: acetyl-CoA C-acetyltransferase [K00626; EC 2.3.1.9]
* N1037_10135: acetyl-CoA C-acetyltransferase [K00626; EC 2.3.1.9]
* N1037_19990: acetyl-CoA C-acyltransferase family protein [K00626; EC 2.3.1.9]
* N1037_20390: acetyl-CoA C-acyltransferase family protein [K00626; EC 2.3.1.9]
* N1037_09775: ATP-binding protein [K10125; EC 2.7.13.3]
* N1037_13390: ATP-binding protein [K10125; EC 2.7.13.3]
* N1037_09780: sigma-54 dependent transcriptional regulator [K10126]
* N1037_22695: protein-glutamate O-methyltransferase [K00575; EC 2.1.1.80]
* N1037_04705: methyl-accepting chemotaxis protein [K03406]
* N1037_05790: methyl-accepting chemotaxis protein [K03406]
* N1037_06765: methyl-accepting chemotaxis protein [K03406]
* N1037_13130: CHASE3 domain-containing protein [K03406]
* N1037_14100: methyl-accepting chemotaxis protein [K03406]
* N1037_14510: methyl-accepting chemotaxis protein [K03406]
* N1037_16665: methyl-accepting chemotaxis protein [K03406]
* N1037_16695: methyl-accepting chemotaxis protein [K03406]
* N1037_17615: methyl-accepting chemotaxis protein [K03406]
* N1037_17920: methyl-accepting chemotaxis protein [K03406]
* N1037_18550: methyl-accepting chemotaxis protein [K03406]
* N1037_21685: HAMP domain-containing methyl-accepting chemotaxis protein [K03406]
* N1037_22725: methyl-accepting chemotaxis protein [K03406]
* N1037_22700: chemotaxis protein CheW [K03408]
* N1037_22705: chemotaxis protein CheA [K03407; EC 2.7.13.3]
* N1037_22690: response regulator [K03413]
* N1037_22710: response regulator [K03413]
* N1037_22730: CheB methylesterase domain-containing protein [K03412; EC 3.1.1.61, 3.5.1.44]
* N1037_22060: diguanylate cyclase [K02488; EC 2.7.7.65]
* N1037_11625: ATP-binding protein [K13587; EC 2.7.13.3]
* N1037_12140: histidine phosphotransferase family protein [K13588]
* N1037_11140: response regulator transcription factor [K13584]
* N1037_01735: TRAP transporter substrate-binding protein [K11688]
* dctP (N1037_02875): (GenBank) TRAP transporter substrate-binding protein DctP [K11688]
* N1037_04840: TRAP transporter substrate-binding protein [K11688]
* dctP (N1037_05020): (GenBank) TRAP transporter substrate-binding protein DctP [K11688]
* N1037_05955: TRAP transporter substrate-binding protein [K11688]
* N1037_07915: C4-dicarboxylate TRAP transporter substrate-binding protein [K11688]
* N1037_09785: DctP family TRAP transporter solute-binding subunit [K11688]
* N1037_09905: hypothetical protein [K11688]
* N1037_10635: C4-dicarboxylate TRAP transporter substrate-binding protein [K11688]
* dctP (N1037_13630): (GenBank) TRAP transporter substrate-binding protein DctP [K11688]
* N1037_15340: TRAP transporter substrate-binding protein [K11688]
* N1037_15450: TRAP transporter substrate-binding protein [K11688]
* N1037_16780: TRAP transporter substrate-binding protein [K11688]
* dctP (N1037_18050): (GenBank) TRAP transporter substrate-binding protein DctP [K11688]
* N1037_18950: TRAP transporter substrate-binding protein [K11688]
* N1037_21235: TRAP transporter substrate-binding protein [K11688]
* N1037_21970: TRAP transporter substrate-binding protein [K11688]
* N1037_22440: C4-dicarboxylate TRAP transporter substrate-binding protein [K11688]
* N1037_01730: TRAP transporter small permease [K11689]
* N1037_02870: TRAP transporter small permease subunit [K11689]
* N1037_04850: TRAP transporter small permease subunit [K11689]
* N1037_05025: TRAP transporter small permease [K11689]
* N1037_05960: TRAP transporter small permease [K11689]
* N1037_07910: TRAP transporter small permease [K11689]
* N1037_09790: TRAP transporter small permease [K11689]
* N1037_09900: TRAP transporter small permease [K11689]
* N1037_10640: TRAP transporter small permease [K11689]
* N1037_13625: TRAP transporter small permease [K11689]
* N1037_16785: TRAP transporter small permease [K11689]
* N1037_18055: TRAP transporter small permease [K11689]
* N1037_18945: TRAP transporter small permease [K11689]
* N1037_21230: TRAP transporter small permease subunit [K11689]
* N1037_21965: TRAP transporter small permease [K11689]
* N1037_22445: TRAP transporter small permease [K11689]
* N1037_01725: TRAP transporter large permease [K11690]
* N1037_02865: TRAP transporter large permease subunit [K11690]
* N1037_04845: TRAP transporter large permease subunit [K11690]
* N1037_05030: TRAP transporter large permease [K11690]
* N1037_05965: TRAP transporter large permease [K11690]
* N1037_07905: TRAP transporter large permease [K11690]
* N1037_09795: TRAP transporter large permease [K11690]
* N1037_09895: TRAP transporter large permease [K11690]
* N1037_10645: TRAP transporter large permease [K11690]
* N1037_13620: TRAP transporter large permease [K11690]
* N1037_16790: TRAP transporter large permease subunit [K11690]
* N1037_18045: TRAP transporter large permease [K11690]
* N1037_18940: TRAP transporter large permease subunit [K11690]
* N1037_21225: TRAP transporter large permease subunit [K11690]
* N1037_21960: TRAP transporter large permease [K11690]
* N1037_22450: TRAP transporter large permease [K11690]
* N1037_15715: Crp/Fnr family transcriptional regulator [K10914]
* N1037_00995: ActS/PrrB/RegB family redox-sensitive histidine kinase [K15011; EC 2.7.13.3]
* N1037_01005: ActR/PrrA/RegA family redox response regulator transcription factor [K15012]
* petA (N1037_01310): (GenBank) ubiquinol-cytochrome c reductase iron-sulfur subunit [K00411; EC 7.1.1.8]
* N1037_06035: hypothetical protein [K00411; EC 7.1.1.8]
* petB (N1037_01315): (GenBank) cytochrome b [K00412]
* N1037_01320: cytochrome c1 [K00413]
* N1037_01890: c-type cytochrome [K08738]
* N1037_03670: cytochrome c family protein [K08738]
* ccoN (N1037_03720): (GenBank) cytochrome-c oxidase, cbb3-type subunit I [K00404; EC 7.1.1.9]
* ccoO (N1037_03725): (GenBank) cytochrome-c oxidase, cbb3-type subunit II [K00405]
* N1037_03730: cbb3-type cytochrome c oxidase subunit 3 [K00407]
* ccoP (N1037_03735): (GenBank) cytochrome-c oxidase, cbb3-type subunit III [K00406]
* N1037_02705: cytochrome ubiquinol oxidase subunit I [K00425; EC 7.1.1.7]
* cydB (N1037_02700): (GenBank) cytochrome d ubiquinol oxidase subunit II [K00426; EC 7.1.1.7]
* cydX (N1037_02695): (GenBank) cytochrome bd-I oxidase subunit CydX [K00424; EC 7.1.1.7]
* N1037_15925: TolC family outer membrane protein [K12340]
* N1037_08180: polysaccharide biosynthesis/export family protein [K01991]
* N1037_21755: polysaccharide biosynthesis/export family protein [K01991]
* N1037_21850: polysaccharide biosynthesis/export family protein [K01991]
* N1037_15965: low molecular weight phosphotyrosine protein phosphatase [K25307; EC 3.1.3.48]
* N1037_04645
* N1037_04675: acetyl-CoA C-acyltransferase [K00632; EC 2.3.1.16]
* N1037_22415
